Transferases: transferring phosphorus-containing groups (EC 2.7) in the metabolic network rhea_ARATH of Arabidopsis thaliana (Mouse-ear cress)

- glutamate 5-kinase: ADP + L-glutamyl 5-phosphate <=> ATP + L-glutamate [generic compartment 1]. Genes: P5CS1 or P5CS2. EC 2.7.2.11
- glycerate 3-kinase: ADP + H(+) + (2R)-3-phosphoglycerate <=> (R)-glycerate + ATP [generic compartment 1]. Genes: AT1G80380. EC 2.7.1.31
- hydroxyethylthiazole kinase: ADP + H(+) + 4-methyl-5-(2-phosphooxyethyl)-thiazole <=> ATP + 5-(2-hydroxyethyl)-4-methylthiazole [generic compartment 1]. Genes: AT3G24030. EC 2.7.1.50
- homoserine kinase: ADP + O-phospho-L-homoserine + H(+) <=> ATP + L-homoserine [generic compartment 1]. Genes: HSK. EC 2.7.1.39
- NAD(+) kinase: ADP + NADP(+) + H(+) <=> NAD(+) + ATP [generic compartment 1]. Genes: NADK1 or NADK2 or AT1G04280. EC 2.7.1.23
- pantothenate kinase: ADP + H(+) + (R)-4'-phosphopantothenate <=> ATP + (R)-pantothenate [generic compartment 1]. Genes: PANK1 or PANK2. EC 2.7.1.33
- pyruvate, phosphate dikinase: diphosphate + AMP + H(+) + phosphoenolpyruvate <=> ATP + pyruvate + phosphate [generic compartment 1]. Genes: PPDK. EC 2.7.9.1
- pyridoxal kinase: ADP + pyridoxal 5'-phosphate + H(+) <=> ATP + pyridoxal [generic compartment 1]. Genes: SOS4. EC 2.7.1.35
- pyruvate kinase: ADP + H(+) + phosphoenolpyruvate <=> ATP + pyruvate [generic compartment 1]. Genes: AT4G26390 or PKP-ALPHA or PKP-BETA1 or PKp3 or AT3G49160. EC 2.7.1.40
- shikimate kinase: ADP + 3-phosphoshikimate + H(+) <=> ATP + shikimate [generic compartment 1]. Genes: SK1 or SK2. EC 2.7.1.71
- thymidine kinase: ADP + H(+) + dTMP <=> ATP + thymidine [generic compartment 1]. Genes: TK1a or TK1b. EC 2.7.1.21
- thiamine diphosphokinase: AMP + H(+) + thiamine diphosphate <=> ATP + thiamine [generic compartment 1]. Genes: TPK1 or TPK2. EC 2.7.6.2
- NADH kinase: ADP + NADPH + H(+) <=> NADH + ATP [generic compartment 1]. Genes: NADK3 or NADK1. EC 2.7.1.86
- fructokinase: beta-D-fructose 6-phosphate + ADP + H(+) <=> D-fructose + ATP [generic compartment 1]. Genes: HXK1 or HKL3 or AT1G06030 or AT3G59480 or AT4G10260 or AT1G66430 or HXK2 or HKL1 or ATHXK4 or HXK3 or AT2G31390 or AT1G06020 or AT5G51830 or AT1G50390. EC 2.7.1.4, 2.7.1.1
- adenylylsulfate--ammonia adenylyltransferase: adenosine 5'-phosphosulfate + NH4(+) <=> 2 H(+) + adenosine 5'-phosphoramidate + sulfate [generic compartment 1]. Genes: FHIT. EC 2.7.7.51
- L-arabinokinase: ADP + beta-L-arabinose 1-phosphate + H(+) <=> L-arabinose + ATP [generic compartment 1]. Genes: ARA1. EC 2.7.1.46
- pseudouridine kinase: pseudouridine + ATP <=> ADP + H(+) + psi-UMP [generic compartment 1]. Genes: AT1G49350. EC 2.7.1.83
- carboxyvinyl-carboxyphosphonate phosphorylmutase: CO2 + 3-(hydrohydroxyphosphoryl)pyruvate <=> H(+) + 1-carboxyvinyl carboxyphosphonate [generic compartment 1]. Genes: AT1G77060. EC 2.7.8.23
- aldose-1-phosphate adenylyltransferase: ADP + alpha-D-glucose 1-phosphate + H(+) <=> ADP-alpha-D-glucose + phosphate [generic compartment 1]. Genes: AT5G18200. EC 2.7.7.36
- farnesol kinase: CDP + H(+) + (2E,6E)-farnesyl phosphate <=> CTP + (2E,6E)-farnesol [generic compartment 1]. Genes: FOLK. EC 2.7.1.216
- isopentenyl phosphate kinase: ADP + isopentenyl diphosphate <=> isopentenyl phosphate + ATP [generic compartment 1]. Genes: AT1G26640. EC 2.7.4.26
- phytol kinase: CDP + phytyl phosphate + H(+) <=> CTP + phytol [generic compartment 1]. Genes: VTE5. EC 2.7.1.182
- farnesol kinase: ADP + H(+) + (2E,6E)-farnesyl phosphate <=> ATP + (2E,6E)-farnesol [generic compartment 1]. Genes: FOLK. EC 2.7.1.216
- farnesol kinase: ADP + H(+) + (2E)-geranyl phosphate <=> ATP + (2E)-geraniol [generic compartment 1]. Genes: FOLK. EC 2.7.1.216
- farnesol kinase: (2E,6E,10E)-geranylgeraniol + ATP <=> ADP + H(+) + (2E,6E,10E)-geranylgeranyl phosphate [generic compartment 1]. Genes: FOLK. EC 2.7.1.216
- 2-amino-4-hydroxy-6-hydroxymethyldihydropteridine diphosphokinase: AMP + H(+) + (7,8-dihydropterin-6-yl)methyl diphosphate <=> ATP + 6-hydroxymethyl-7,8-dihydropterin [generic compartment 1]. Genes: AT1G69190 or AT4G30000. EC 2.7.6.3
- mannose-1-phosphate guanylyltransferase: GTP + alpha-D-mannose 1-phosphate + H(+) <=> GDP-alpha-D-mannose + diphosphate [generic compartment 1]. Genes: CYT1 or AT3G55590 or AT4G30570. EC 2.7.7.13
- mevalonate kinase: ADP + H(+) + (R)-5-phosphomevalonate <=> (R)-mevalonate + ATP [generic compartment 1]. Genes: MK. EC 2.7.1.36
- 6-phosphofructo-2-kinase: beta-D-fructose 6-phosphate + ATP <=> ADP + H(+) + beta-D-fructose 2,6-bisphosphate [generic compartment 1]. Genes: F2KP. EC 2.7.1.105
- phosphomevalonate kinase: ADP + (R)-5-diphosphomevalonate <=> ATP + (R)-5-phosphomevalonate [generic compartment 1]. Genes: AT1G31910. EC 2.7.4.2
- 4-(cytidine 5'-diphospho)-2-C-methyl-D-erythritol kinase: ADP + 4-CDP-2-C-methyl-D-erythritol 2-phosphate + H(+) <=> ATP + 4-CDP-2-C-methyl-D-erythritol [generic compartment 1]. Genes: CDPMEK. EC 2.7.1.148
- 2-C-methyl-D-erythritol 4-phosphate cytidylyltransferase: CTP + H(+) + 2-C-methyl-D-erythritol 4-phosphate <=> diphosphate + 4-CDP-2-C-methyl-D-erythritol [generic compartment 1]. Genes: ISPD. EC 2.7.7.60
- [RNA-polymerase]-subunit kinase: [DNA-directed RNA polymerase] + ATP <=> phospho-[DNA-directed RNA polymerase] + ADP [generic compartment 1]. Genes: CDC2 or CDKC;1 or CDKC2 or CDKD1;1 or CAK4 or CDKD1;3 or CDKE;1 or CAK1AT or CDKB1;1 or CDKB1;2 or CDKB2;1 or CDKB2;2. EC 2.7.11.23
- diacylglycerol kinase (ATP): a 1,2-diacyl-sn-glycerol + ATP <=> ADP + a 1,2-diacyl-sn-glycero-3-phosphate [generic compartment 1]. Genes: DGK1 or DGK2 or DGK3 or DGK4 or DGK5 or DGK6 or DGK7. EC 2.7.1.107
- L-tyrosyl-[protein] + ATP <=> rheaG:10137 + ADP [generic compartment 1]. Genes: FC1 or FC2 or AME3 or BAK1 or BRI1 or BRL3 or HT1 or MKK10 or MEK1 or MKK2 or MKK3 or MKK4 or MKK5 or MKK6 or MKK7 or MKK8 or MKK9 or PPK1 or AT5G59670 or HAE or AT3G21340 or SOBIR1 or SD1-29 or SERK1 or SERK4 or YAK1 or XIP1 or AT1G72180 or CSK or AT1G06700 or AT2G30740 or AT3G59350 or AT2G41820 or WEE1 or AT1G52310 or AT3G15890. EC 2.7.10.1, 2.7.12.2, 2.7.10.2, 2.7.12.1
- polynucleotide adenylyltransferase: RNA(n) + ATP <=> diphosphate + RNA(n)-3'-adenine ribonucleotide [generic compartment 1]. Genes: PAPS1 or PAPS2 or PAPS3 or nPAP. EC 2.7.7.19
- CDP-diacylglycerol--inositol 3-phosphatidyltransferase: CMP + a 1,2-diacyl-sn-glycero-3-phospho-(1D-myo-inositol) <=> a CDP-1,2-diacyl-sn-glycerol + myo-inositol [generic compartment 1]. Genes: PIS1 or PIS2. EC 2.7.8.11
- phosphatidylinositol 3-kinase: ADP + a 1,2-diacyl-sn-glycero-3-phospho-(1D-myo-inositol-3-phosphate) <=> a 1,2-diacyl-sn-glycero-3-phospho-(1D-myo-inositol) + ATP [generic compartment 1]. Genes: VPS34. EC 2.7.1.137
- dolichol kinase: CDP + a di-trans,poly-cis-dolichyl phosphate <=> CTP + a di-trans,poly-cis-dolichol [generic compartment 1]. Genes: AT3G45040. EC 2.7.1.108
- UTP-monosaccharide-1-phosphate uridylyltransferase: UTP + a phosphate monoester <=> diphosphate + a UDP-monosaccharide [generic compartment 1]. Genes: USP. EC 2.7.7.64
- RNA uridylyltransferase: RNA(n) + UTP <=> diphosphate + RNA(n)-3'-uridine ribonucleotide [generic compartment 1]. Genes: HESO1 or AT2G45620. EC 2.7.7.52
- phosphatidate cytidylyltransferase: CTP + a 1,2-diacyl-sn-glycero-3-phosphate <=> diphosphate + a CDP-1,2-diacyl-sn-glycerol [generic compartment 1]. Genes: CDS1 or CDS2 or AT4G26770 or CDS4 or CDS5. EC 2.7.7.41
- CDP-diacylglycerol--serine O-phosphatidyltransferase: CMP + a 1,2-diacyl-sn-glycero-3-phospho-L-serine <=> a CDP-1,2-diacyl-sn-glycerol + L-serine [generic compartment 1]. Genes: PSS1. EC 2.7.8.8
- ceramide kinase: ADP + an N-acylsphing-4-enine 1-phosphate <=> an N-acylsphing-4-enine + ATP [generic compartment 1]. Genes: ACD5. EC 2.7.1.138
- non-specific serine/threonine protein kinase: O-phospho-L-seryl-[protein] + ADP <=> L-seryl-[protein] + ATP [generic compartment 1]. Genes: ACDO1 or AT1G79600 or AT3G07700 or ATH13 or CCR1 or CCR2 or CCR3 or CCR4 or CR4 or FC1 or FC2 or AME3 or AGC1.5 or AGC1.7 or ALE2 or NP1 or ANX1 or ANX2 or ATM or ATR or AUR1 or AUR2 or AUR3 or B120 or BAK1 or BAM1 or BAM2 or BAM3 or AT4G18950 or BIK1 or AT4G14480 or BRI1 or BRL1 or BRL2 or BRL3 or BSK11 or BSK1 or BSK2 or BSK3 or BSK4 or BSK5 or BSK6 or BSK7 or BSK8 or AT2G20635 or CRK1 or AT3G19100 or CRK3 or AT5G24430 or CRK or AT3G49370 or AT3G56760 or AT1G49580 or AT3G17410 or MEE62 or AT3G01490 or AT5G50000 or AT1G28390 or AT3G51990 or CDG1 or CDC2 or CDKC;1 or CDKC2 or CDKD1;1 or CAK4 or CDKD1;3 or CDKE;1 or CAK1AT or AT5G63370 or CPK1 or CPK2 or CDPK6 or CPK4 or CPK5 or CPK6 or CPK7 or CDPK19 or CPK9 or CDPK1 or CDPK2 or CDPK9 or CPK13 or CPK14 or CPK15 or CPK16 or CPK17 or CPK18 or CPK19 or CPK20 or CPK21 or CPK22 or CPK23 or CPK24 or CPK25 or CPK26 or CPK27 or CPK28 or CPK29 or CPK30 or CPK31 or CPK32 or CPK33 or CPK34 or CES101 or CERK1 or CIPK1 or CIPK2 or CIPK3 or CIPK4 or CIPK5 or SIP3 or CIPK7 or CIPK8 or CIPK9 or SIP1 or SIP4 or CIPK12 or CIPK13 or SR1 or CIPK15 or CIPK16 or CIPK17 or CIPK18 or CIPK19 or CIPK20 or CIPK21 or CIPK22 or CIPK23 or SOS2 or CIPK25 or CIPK26 or CDKB1;1 or CDKB1;2 or CDKB2;1 or CDKB2;2 or ckl10 or CKI1 or ckl12 or CKL13 or CK1 or CKL2 or ckl3 or ckl4 or ckl5 or CKL6 or ckl7 or ckl8 or ADK1 or CLV1 or CRCK1 or CRCK2 or CRCK3 or CRK10 or CRK11 or CRK12 or CRK13 or CRK14 or CRK15 or CRK16 or EMB1290 or CRK18 or CRK19 or RKF2 or CRK20 or CRK21 or CRK22 or CRK23 or CRK24 or CRK25 or CRK26 or CRK27 or CRK28 or CRK29 or CRK2 or CRK30 or CRK31 or CRK32 or CRK33 or CRK34 or CRK36 or CRK37 or CRK38 or CRK39 or CRK3 or CRK40 or CRK41 or CRK42 or AT1G70740 or AT4G00960 or ARCK1 or AT4G28670 or CRK4 or CRK5 or CRK6 or CRK7 or CRK8 or CRLK1 or CRLK2 or AT1G16670 or CKA1 or CKA2 or CKA3 or AT2G23070 or CST or CTR1 or D6PKL1 or D6PKL2 or ATPK7 or D6PK or EDR1 or EFR or EMS1 or ER or ERL1 or ERL2 or FEI1 or FEI2 or FER or FLS2 or GCN2 or GHR1 or GRIK1 or GRIK2 or GSO1 or GSO2 or Haspin or AT5G49760 or HSL1 or HSL2 or HT1 or IKU2 or AT2G43850 or MRLK or IRE1A or IRE1-1 or AT1G48490 or AT1G45160 or AT3G17850 or IRE or AT3G56370 or KEG or KIN10 or KIN11 or SnRK1.3 or KIPK or AT2G36350 or AT4G32250 or PK1 or S6K2 or SK41 or SK 11 or AT3G61160 or ATSK12 or SK42 or SK13 or SKdZeta or BIN2 or SK32 or GSK1 or AT5G60310 or AT5G60320 or AT3G45330 or AT3G45390 or AT3G45410 or AT3G45420 or AT3G45430 or AT3G45440 or AT5G60270 or AT5G60280 or LecRK-I.9 or AT5G59260 or AT5G59270 or RLK or AT3G53810 or AT4G02410 or AT4G02420 or AT1G70110 or AT1G70130 or AT2G43690 or AT2G43700 or HLECRK or AT3G59730 or AT3G59740 or AT3G59750 or AT4G29050 or AT3G08870 or LECRKA4.1 or LECRKA4.2 or LECRKA4.3 or AT4G04960 or AT4G28350 or AT3G53380 or AT5G03140 or AT5G10530 or AT5G65600 or AT1G15530 or AP4.3A or AT3G46760 or AT3G55550 or AT5G06740 or AT5G42120 or AT5G55830 or AT1G25390 or AT1G18390 or AT5G38210 or AT1G66880 or AT1G69910 or AT5G38260 or AT5G38240 or AT5G38250 or AT1G66920 or AT1G66910 or SNC4 or AT1G66930 or AT1G67000 or LYK4 or MKK10 or MEK1 or MKK2 or MKK3 or MKK4 or MKK5 or MKK6 or MKK7 or MKK8 or MKK9 or MAPKKK17 or MAPKKK18 or MEKK1 or MAPKKK20 or NP2 or MAP3KA or NP3 or MAPKKK5 or MAPKKK7 or MAPKKK6 or AT5G45840 or MRH1 or MEE39 or MHK or AT4G28650 or AT4G08850 or MAPKKK9 or MEKK3 or MPK10 or MPK11 or MPK12 or ATMPK13 or MPK14 or MPK15 or MPK16 or MPK17 or MPK18 or MPK19 or MPK1 or MPK20 or MPK2 or MPK3 or MPK4 or MPK5 or MPK6 or MPK7 or ATMPK8 or MPK9 or PPK1 or NCRK or NEK1 or NEK2 or NEK3 or NEK4 or NEK6 or NEK5 or Nek7 or NIK1 or NIK2 or NIK3 or AGC2-1 or AT2G40860 or AT5G59650 or PK1B or NAK or ARSK1 or AT5G35580 or AT1G61590 or AT5G56460 or AT2G07180 or AT1G69790 or AT5G47070 or PBL1 or AT4G17660 or ASG5 or AT1G76370 or AT3G20530 or AT4G13190 or AT3G24790 or AT3G07070 or AT5G18610 or AT1G24030 or APK2A or AT5G15080 or AT3G01300 or AT3G28690 or APK2B or AT1G26970 or AT1G07870 or AT2G28590 or CDL1 or AT5G01020 or APK1A or PBS1 or AT3G09830 or AT5G03320 or PDK1 or AT3G10540 or PERK10 or PERK11 or PERK12 or PERK13 or PERK14 or PERK15 or PEPKR2 or PEPR1 or PEPR2 or PERK1 or PERK2 or PERK3 or PERK4 or PERK5 or PERK6 or PERK7 or PERK8 or PERK9 or PHOT1 or PHOT2 or PID2 or PID or Kin3 or PPCK1 or PPCK2 or PR5K or PRK1 or PRK2A or PRK3 or PRK4 or PRK5 or PSKR1 or PSKR2 or PSY1R or AT2G45910 or AT2G19410 or AT4G25160 or AT5G61560 or AT5G61550 or AT5G51270 or AT1G08590 or AT1G79570 or AT2G35050 or RBK1 or RBK2 or AT3G24240 or AT5G48940 or AT4G26540 or AT5G56040 or AT1G34110 or RSH3 or RIPK or RKF1 or RKF3 or AT1G11340 or AT5G59670 or RLK1 or HAE or AT3G21340 or LRR XI-23 or RPK1 or RPK2 or AT5G18700 or SOBIR1 or SD1-13 or AT4G27300 or SD1-29 or RK2 or RK1 or RK3 or RLK4 or SD2-5 or AT2G41890 or SERK1 or SERK2 or SERK4 or SERK5 or SIK1 or AT1G73660 or AT2G25790 or SNRK2.4 or SNRK2.10 or SNRK2-8 or SNRK2.2 or OST1 or SNRK2.7 or SNRK2.1 or SNRK2.5 or SNRK2.3 or SNRK2.9 or SRK_ARATH or STN8 or AT5G23170 or STN7 or AT2G24360 or STY17 or STY46 or STY8 or AT5G25440 or PXY or FU or TMK1 or AT1G24650 or AT2G01820 or AT3G23750 or TOR or TSL or UCNL or UCN or VIK or VPS15 or WAG1 or WAG2 or WAK1 or WAK2 or WAK3 or WAK4 or WAK5 or WAKL1 or WAKL2 or WAKL3 or WAKL4 or WAKL5 or WAKL6 or AT1G16260 or AT1G69730 or RFO1 or WAKL10 or AT1G19390 or AT1G17910 or AT4G31100 or AT4G31110 or AT2G23450 or AT3G53840 or AT5G02070 or AT5G66790 or AT3G25490 or WNK10 or AT5G55560 or WNK1 or WNK2 or WNK3 or WNK4 or WNK5 or WNK6 or WNK7 or WNK8 or WNK9 or AT1G11050 or AT1G11280 or AT1G12460 or AT1G11300 or AT1G11330 or AT1G11303 or AT1G61360 or AT1G61370 or AT1G11410 or AT1G61420 or AT1G14390 or AT1G61440 or AT1G61460 or AT1G61480 or AT1G61500 or AT1G01540 or AT1G61550 or AT1G33260 or AT1G34300 or AT1G54610 or AT1G49730 or AT1G51860 or AT1G53420 or AT1G56130 or AT1G05700 or AT1G35710 or AT1G61400 or AT1G63430 or AT1G61390 or AT1G61430 or AT1G61490 or AT1G61610 or AT1G67520 or AT1G67720 or AT1G68400 or AT1G06840 or AT1G69990 or AT1G17230 or AT1G72540 or AT1G74360 or AT1G07550 or AT1G07560 or AT1G07650 or AT1G78530 or AT1G80640 or AT1G80870 or AT1G29720 or AT2G14440 or AT2G16250 or AT2G23950 or AT2G24130 or AT2G24230 or AT2G02780 or AT2G28960 or AT2G42960 or AT2G33170 or AT2G30940 or AT2G14510 or AT2G45590 or PTI1-4 or AT2G28990 or AT2G19130 or AT2G19210 or AT2G19230 or AT3G14840 or GPK1 or AT3G53590 or AT3G46340 or AT3G47110 or AT3G47570 or SARK or AT4G10390 or AT4G11900 or AT4G03230 or AT4G20450 or RHS16 or AT4G31250 or AT4G34500 or AT4G36180 or AT4G37250 or AT4G25390 or AT4G27290 or AT5G20050 or AT5G10290 or AT5G16900 or AT1G51810 or AT1G51820 or AT5G18500 or RHS6 or AT1G51890 or AT5G24080 or AT1G53430 or AT1G53440 or AT5G63710 or AT5G37450 or AT5G45780 or AT5G48740 or AT5G65240 or AT5G35370 or AT2G04300 or AT5G57670 or AT5G59680 or AT1G56140 or AT5G63930 or AT5G49770 or YAK1 or YDA or AT2G01210 or AT3G57710 or AT3G57730 or AT3G57740 or AT3G57770. EC 2.7.11.1, 2.7.11.24, 2.7.11.22, 2.7.12.2
- nucleoside-diphosphate kinase: ADP + a ribonucleoside 5'-triphosphate <=> ATP + a ribonucleoside 5'-diphosphate [generic compartment 1]. Genes: NDPK1 or NDPK2 or NDPK3 or AT4G23900 or AT1G17410. EC 2.7.4.6
- 1-phosphatidylinositol 4-kinase: a 1,2-diacyl-sn-glycero-3-phospho-(1D-myo-inositol 4-phosphate) + ADP <=> a 1,2-diacyl-sn-glycero-3-phospho-(1D-myo-inositol) + ATP [generic compartment 1]. Genes: ATPI4K ALPHA or AT1G51040 or PI-4KBETA1 or PI-4KBETA2 or PI4K GAMMA 1 or At1g64460/At1g64470 or AT5G24240 or PI4K GAMMA 4 or AT1G26270 or AT1G13640 or PI4K GAMMA 7 or AT3G56600. EC 2.7.1.67
- DNA-directed RNA polymerase: RNA(n) + a ribonucleoside 5'-triphosphate <=> diphosphate + RNA(n+1) [generic compartment 1]. Genes: NRPA1 or NRPA2 or NRPB1 or NRPB2 or NRPC1 or NRPC2 or NRPD1A or NRPD2A or NRPD1B or RDR1 or RDR2 or AT2G19910 or AT2G19920 or AT2G19930 or RDR6 or NRPD2B or rpoA or rpoB or rpoC1 or rpoC2 or MGP3 or AT5G15700 or SCA3. EC 2.7.7.6, 2.7.7.48
- polyribonucleotide nucleotidyltransferase: RNA(n) + a ribonucleoside 5'-diphosphate <=> RNA(n+1) + phosphate [generic compartment 1]. Genes: RIF10 or AT5G14580. EC 2.7.7.8
- DNA-directed DNA polymerase: diphosphate + DNA(n+1) <=> DNA(n) + a 2'-deoxyribonucleoside 5'-triphosphate [generic compartment 1]. Genes: AT5G63960 or POLD2 or TIL1 or TIL2 or ICU2 or Pol{lambda} or POLH or POLGAMMA2 or POLGAMMA1 or AT1G49980 or  ,  or RE2 or REV3 or TERT. EC 2.7.7.7, 2.7.7.49
- hexokinase: ADP + a D-hexose 6-phosphate <=> ATP + a D-hexose [generic compartment 1]. Genes: HXK1 or HKL3 or HXK2 or HKL1 or ATHXK4 or HXK3. EC 2.7.1.1
- [pyruvate dehydrogenase (acetyl-transferring)] kinase: L-seryl-[pyruvate dehydrogenase E1 alpha subunit] + ATP <=> O-phospho-L-seryl-[pyruvate dehydrogenase E1 alpha subunit] + ADP [generic compartment 1]. Genes: PDK. EC 2.7.11.2
- 3-deoxy-manno-octulosonate cytidylyltransferase: CTP + 3-deoxy-alpha-D-manno-oct-2-ulosonate <=> diphosphate + CMP-3-deoxy-beta-D-manno-octulosonate [generic compartment 1]. Genes: CKS. EC 2.7.7.38
- cardiolipin synthase (CMP-forming): CMP + a cardiolipin <=> a CDP-1,2-diacyl-sn-glycerol + a 1,2-diacyl-sn-glycero-3-phospho-(1'-sn-glycerol) [generic compartment 1]. Genes: CRLS1_ARATH. EC 2.7.8.41
- diacylglycerol cholinephosphotransferase: CDP-choline + a 1,2-diacyl-sn-glycerol <=> CMP + a 1,2-diacyl-sn-glycero-3-phosphocholine [generic compartment 1]. Genes: AAPT1 or AAPT2. EC 2.7.8.2
- ethanolaminephosphotransferase: CMP + a 1,2-diacyl-sn-glycero-3-phosphoethanolamine <=> CDP-ethanolamine + a 1,2-diacyl-sn-glycerol [generic compartment 1]. Genes: AAPT1 or AAPT2. EC 2.7.8.1
- molybdopterin-synthase adenylyltransferase: [molybdopterin-synthase sulfur-carrier protein]-C-terminal Gly-Gly-AMP + diphosphate <=> [molybdopterin-synthase sulfur-carrier protein]-C-terminal Gly-Gly + ATP [generic compartment 1]. Genes: CNX5. EC 2.7.7.80
- [pyruvate, phosphate dikinase] kinase: N(tele)-phospho-L-histidyl/L-threonyl-[pyruvate, phosphate dikinase] + ADP <=> N(tele)-phospho-L-histidyl/O-phospho-L-threonyl-[pyruvate, phosphate dikinase] + AMP [generic compartment 1]. Genes: RP1 or RP2. EC 2.7.11.32
- ([Pyruvate, phosphate dikinase] phosphate) phosphotransferase: N(tele)-phospho-L-histidyl/L-threonyl-[pyruvate, phosphate dikinase] + diphosphate <=> N(tele)-phospho-L-histidyl/O-phospho-L-threonyl-[pyruvate, phosphate dikinase] + phosphate [generic compartment 1]. Genes: RP1 or RP2. EC 2.7.4.27
- nucleoside-diphosphate kinase: ADP + a 2'-deoxyribonucleoside 5'-triphosphate <=> ATP + a 2'-deoxyribonucleoside 5'-diphosphate [generic compartment 1]. Genes: NDPK1 or NDPK2 or NDPK3 or AT4G23900 or AT1G17410. EC 2.7.4.6
- non-specific serine/threonine protein kinase: L-threonyl-[protein] + ATP <=> O-phospho-L-threonyl-[protein] + ADP [generic compartment 1]. Genes: ACDO1 or AT1G79600 or AT3G07700 or ATH13 or CCR1 or CCR2 or CCR3 or CCR4 or CR4 or FC1 or FC2 or AME3 or AGC1.5 or AGC1.7 or ALE2 or NP1 or ANX1 or ANX2 or ATM or ATR or AUR1 or AUR2 or AUR3 or B120 or BAK1 or BAM1 or BAM2 or BAM3 or AT4G18950 or BIK1 or AT4G14480 or BRI1 or BRL1 or BRL2 or BRL3 or BSK11 or BSK1 or BSK2 or BSK3 or BSK4 or BSK5 or BSK6 or BSK7 or BSK8 or AT2G20635 or CRK1 or AT3G19100 or CRK3 or AT5G24430 or CRK or AT3G49370 or AT3G56760 or AT1G49580 or AT3G17410 or MEE62 or AT3G01490 or AT5G50000 or AT1G28390 or AT3G51990 or CDG1 or CDC2 or CDKC;1 or CDKC2 or CDKD1;1 or CAK4 or CDKD1;3 or CDKE;1 or CAK1AT or AT5G63370 or CPK1 or CPK2 or CDPK6 or CPK4 or CPK5 or CPK6 or CPK7 or CDPK19 or CPK9 or CDPK1 or CDPK2 or CDPK9 or CPK13 or CPK14 or CPK15 or CPK16 or CPK17 or CPK18 or CPK19 or CPK20 or CPK21 or CPK22 or CPK23 or CPK24 or CPK25 or CPK26 or CPK27 or CPK28 or CPK29 or CPK30 or CPK31 or CPK32 or CPK33 or CPK34 or CES101 or CERK1 or CIPK1 or CIPK2 or CIPK3 or CIPK4 or CIPK5 or SIP3 or CIPK7 or CIPK8 or CIPK9 or SIP1 or SIP4 or CIPK12 or CIPK13 or SR1 or CIPK15 or CIPK16 or CIPK17 or CIPK18 or CIPK19 or CIPK20 or CIPK21 or CIPK22 or CIPK23 or SOS2 or CIPK25 or CIPK26 or CDKB1;1 or CDKB1;2 or CDKB2;1 or CDKB2;2 or ckl10 or CKI1 or ckl12 or CKL13 or CK1 or CKL2 or ckl3 or ckl4 or ckl5 or CKL6 or ckl7 or ckl8 or ADK1 or CLV1 or CRCK1 or CRCK2 or CRCK3 or CRK10 or CRK11 or CRK12 or CRK13 or CRK14 or CRK15 or CRK16 or EMB1290 or CRK18 or CRK19 or RKF2 or CRK20 or CRK21 or CRK22 or CRK23 or CRK24 or CRK25 or CRK26 or CRK27 or CRK28 or CRK29 or CRK2 or CRK30 or CRK31 or CRK32 or CRK33 or CRK34 or CRK36 or CRK37 or CRK38 or CRK39 or CRK3 or CRK40 or CRK41 or CRK42 or AT1G70740 or AT4G00960 or ARCK1 or AT4G28670 or CRK4 or CRK5 or CRK6 or CRK7 or CRK8 or CRLK1 or CRLK2 or AT1G16670 or CKA1 or CKA2 or CKA3 or AT2G23070 or CST or CTR1 or D6PKL1 or D6PKL2 or ATPK7 or D6PK or EDR1 or EFR or EMS1 or ER or ERL1 or ERL2 or FEI1 or FEI2 or FER or FLS2 or GCN2 or GHR1 or GRIK1 or GRIK2 or GSO1 or GSO2 or Haspin or AT5G49760 or HSL1 or HSL2 or HT1 or IKU2 or AT2G43850 or MRLK or IRE1A or IRE1-1 or AT1G48490 or AT1G45160 or AT3G17850 or IRE or AT3G56370 or KEG or KIN10 or KIN11 or SnRK1.3 or KIPK or AT2G36350 or AT4G32250 or PK1 or S6K2 or SK41 or SK 11 or AT3G61160 or ATSK12 or SK42 or SK13 or SKdZeta or BIN2 or SK32 or GSK1 or AT5G60310 or AT5G60320 or AT3G45330 or AT3G45390 or AT3G45410 or AT3G45420 or AT3G45430 or AT3G45440 or AT5G60270 or AT5G60280 or LecRK-I.9 or AT5G59260 or AT5G59270 or RLK or AT3G53810 or AT4G02410 or AT4G02420 or AT1G70110 or AT1G70130 or AT2G43690 or AT2G43700 or HLECRK or AT3G59730 or AT3G59740 or AT3G59750 or AT4G29050 or AT3G08870 or LECRKA4.1 or LECRKA4.2 or LECRKA4.3 or AT4G04960 or AT4G28350 or AT3G53380 or AT5G03140 or AT5G10530 or AT5G65600 or AT1G15530 or AP4.3A or AT3G46760 or AT3G55550 or AT5G06740 or AT5G42120 or AT5G55830 or AT1G25390 or AT1G18390 or AT5G38210 or AT1G66880 or AT1G69910 or AT5G38260 or AT5G38240 or AT5G38250 or AT1G66920 or AT1G66910 or SNC4 or AT1G66930 or AT1G67000 or LYK4 or MKK10 or MEK1 or MKK2 or MKK3 or MKK4 or MKK5 or MKK6 or MKK7 or MKK8 or MKK9 or MAPKKK17 or MAPKKK18 or MEKK1 or MAPKKK20 or NP2 or MAP3KA or NP3 or MAPKKK5 or MAPKKK7 or MAPKKK6 or AT5G45840 or MRH1 or MEE39 or MHK or AT4G28650 or AT4G08850 or MAPKKK9 or MEKK3 or MPK10 or MPK11 or MPK12 or ATMPK13 or MPK14 or MPK15 or MPK16 or MPK17 or MPK18 or MPK19 or MPK1 or MPK20 or MPK2 or MPK3 or MPK4 or MPK5 or MPK6 or MPK7 or ATMPK8 or MPK9 or PPK1 or NCRK or NEK1 or NEK2 or NEK3 or NEK4 or NEK6 or NEK5 or Nek7 or NIK1 or NIK2 or NIK3 or AGC2-1 or AT2G40860 or AT5G59650 or PK1B or NAK or ARSK1 or AT5G35580 or AT1G61590 or AT5G56460 or AT2G07180 or AT1G69790 or AT5G47070 or PBL1 or AT4G17660 or ASG5 or AT1G76370 or AT3G20530 or AT4G13190 or AT3G24790 or AT3G07070 or AT5G18610 or AT1G24030 or APK2A or AT5G15080 or AT3G01300 or AT3G28690 or APK2B or AT1G26970 or AT1G07870 or AT2G28590 or CDL1 or AT5G01020 or APK1A or PBS1 or AT3G09830 or AT5G03320 or PDK1 or AT3G10540 or PERK10 or PERK11 or PERK12 or PERK13 or PERK14 or PERK15 or PEPKR2 or PEPR1 or PEPR2 or PERK1 or PERK2 or PERK3 or PERK4 or PERK5 or PERK6 or PERK7 or PERK8 or PERK9 or PHOT1 or PHOT2 or PID2 or PID or Kin3 or PPCK1 or PPCK2 or PR5K or PRK1 or PRK2A or PRK3 or PRK4 or PRK5 or PSKR1 or PSKR2 or PSY1R or AT2G45910 or AT2G19410 or AT4G25160 or AT5G61560 or AT5G61550 or AT5G51270 or AT1G08590 or AT1G79570 or AT2G35050 or RBK1 or RBK2 or AT3G24240 or AT5G48940 or AT4G26540 or AT5G56040 or AT1G34110 or RSH3 or RIPK or RKF1 or RKF3 or AT1G11340 or AT5G59670 or RLK1 or HAE or AT3G21340 or LRR XI-23 or RPK1 or RPK2 or AT5G18700 or SOBIR1 or SD1-13 or AT4G27300 or SD1-29 or RK2 or RK1 or RK3 or RLK4 or SD2-5 or AT2G41890 or SERK1 or SERK2 or SERK4 or SERK5 or SIK1 or AT1G73660 or AT2G25790 or SNRK2.4 or SNRK2.10 or SNRK2-8 or SNRK2.2 or OST1 or SNRK2.7 or SNRK2.1 or SNRK2.5 or SNRK2.3 or SNRK2.9 or SRK_ARATH or STN8 or AT5G23170 or STN7 or AT2G24360 or STY17 or STY46 or STY8 or AT5G25440 or PXY or FU or TMK1 or AT1G24650 or AT2G01820 or AT3G23750 or TOR or TSL or UCNL or UCN or VIK or VPS15 or WAG1 or WAG2 or WAK1 or WAK2 or WAK3 or WAK4 or WAK5 or WAKL1 or WAKL2 or WAKL3 or WAKL4 or WAKL5 or WAKL6 or AT1G16260 or AT1G69730 or RFO1 or WAKL10 or AT1G19390 or AT1G17910 or AT4G31100 or AT4G31110 or AT2G23450 or AT3G53840 or AT5G02070 or AT5G66790 or AT3G25490 or WNK10 or AT5G55560 or WNK1 or WNK2 or WNK3 or WNK4 or WNK5 or WNK6 or WNK7 or WNK8 or WNK9 or AT1G11050 or AT1G11280 or AT1G12460 or AT1G11300 or AT1G11330 or AT1G11303 or AT1G61360 or AT1G61370 or AT1G11410 or AT1G61420 or AT1G14390 or AT1G61440 or AT1G61460 or AT1G61480 or AT1G61500 or AT1G01540 or AT1G61550 or AT1G33260 or AT1G34300 or AT1G54610 or AT1G49730 or AT1G51860 or AT1G53420 or AT1G56130 or AT1G05700 or AT1G35710 or AT1G61400 or AT1G63430 or AT1G61390 or AT1G61430 or AT1G61490 or AT1G61610 or AT1G67520 or AT1G67720 or AT1G68400 or AT1G06840 or AT1G69990 or AT1G17230 or AT1G72540 or AT1G74360 or AT1G07550 or AT1G07560 or AT1G07650 or AT1G78530 or AT1G80640 or AT1G80870 or AT1G29720 or AT2G14440 or AT2G16250 or AT2G23950 or AT2G24130 or AT2G24230 or AT2G02780 or AT2G28960 or AT2G42960 or AT2G33170 or AT2G30940 or AT2G14510 or AT2G45590 or PTI1-4 or AT2G28990 or AT2G19130 or AT2G19210 or AT2G19230 or AT3G14840 or GPK1 or AT3G53590 or AT3G46340 or AT3G47110 or AT3G47570 or SARK or AT4G10390 or AT4G11900 or AT4G03230 or AT4G20450 or RHS16 or AT4G31250 or AT4G34500 or AT4G36180 or AT4G37250 or AT4G25390 or AT4G27290 or AT5G20050 or AT5G10290 or AT5G16900 or AT1G51810 or AT1G51820 or AT5G18500 or RHS6 or AT1G51890 or AT5G24080 or AT1G53430 or AT1G53440 or AT5G63710 or AT5G37450 or AT5G45780 or AT5G48740 or AT5G65240 or AT5G35370 or AT2G04300 or AT5G57670 or AT5G59680 or AT1G56140 or AT5G63930 or AT5G49770 or YAK1 or YDA or AT2G01210 or AT3G57710 or AT3G57730 or AT3G57740 or AT3G57770. EC 2.7.11.1, 2.7.11.24, 2.7.11.22, 2.7.12.2
- protein-ribulosamine 3-kinase: N(6)-D-ribulosyl-L-lysyl-[protein] + ATP <=> N(6)-(3-O-phospho-D-ribulosyl)-L-lysyl-[protein] + ADP [generic compartment 1]. Genes: AT3G61080. EC 2.7.1.172
- CDP + phytyl diphosphate <=> CTP + phytyl phosphate [generic compartment 1]. Genes: AT1G78620. EC 2.7.4.-
- tRNA(His) guanylyltransferase: a 5'-end ribonucleotide-tRNA(His) + GTP + ATP + H2O <=> a 5'-end phospho-guanosine-ribonucleotide-tRNA(His) + 2 diphosphate + AMP [generic compartment 1]. Genes: AT2G31580 or AT2G32320. EC 2.7.7.79
- protein-ribulosamine 3-kinase: N(6)-(D-erythrulosyl)-L-lysyl-[protein] + ATP <=> N(6)-(3-O-phospho-D-erythrulosyl)-L-lysyl-[protein] + ADP [generic compartment 1]. Genes: AT3G61080. EC 2.7.1.172
- guanylate kinase: GMP + ATP <=> GDP + ADP [generic compartment 1]. Genes: GK-1 or AGK2 or AT3G06200. EC 2.7.4.8
- GTP diphosphokinase: GTP + ATP <=> AMP + guanosine 3'-diphosphate 5'-triphosphate [generic compartment 1]. Genes: CRSH or RSH1 or RSH1L_ARATH or RSH2 or RSH2L_ARATH or RSH3 or RSH3L_ARATH. EC 2.7.6.5
- hydroxymethylpyrimidine kinase: 4-amino-2-methyl-5-(phosphooxymethyl)pyrimidine + ADP + H(+) <=> 4-amino-5-hydroxymethyl-2-methylpyrimidine + ATP [generic compartment 1]. Genes: TH1. EC 2.7.1.49
- nicotinate-nucleotide adenylyltransferase: deamido-NAD(+) + diphosphate <=> nicotinate beta-D-ribonucleotide + ATP + H(+) [generic compartment 1]. Genes: NMNAT. EC 2.7.7.18, 2.7.7.1
- ethanolamine-phosphate cytidylyltransferase: CDP-ethanolamine + diphosphate <=> CTP + phosphoethanolamine + H(+) [generic compartment 1]. Genes: PECT1. EC 2.7.7.14
- sulfate adenylyltransferase: adenosine 5'-phosphosulfate + diphosphate <=> ATP + H(+) + sulfate [generic compartment 1]. Genes: APS1 or APS2 or APS3 or APS4. EC 2.7.7.4
- sulfate adenylyltransferase (ADP): adenosine 5'-phosphosulfate + phosphate <=> ADP + H(+) + sulfate [generic compartment 1]. Genes: HINT4. EC 2.7.7.5
- UMP/CMP kinase: UDP + ADP <=> UMP + ATP [generic compartment 1]. Genes: AT3G60180 or AT4G25280 or PYR6 or AT3G18680. EC 2.7.4.14, 2.7.4.22
- uridine/cytidine kinase: uridine + ATP <=> ADP + UMP + H(+) [generic compartment 1]. Genes: UK/UPRT1 or UKL2 or UKL3 or UKL4 or UKL5. EC 2.7.1.48
- 1-phosphatidylinositol-3-phosphate 5-kinase: ADP + a 1,2-diacyl-sn-glycero-3-phospho-(1D-myo-inositol-3,5-bisphosphate) <=> a 1,2-diacyl-sn-glycero-3-phospho-(1D-myo-inositol-3-phosphate) + ATP [generic compartment 1]. Genes: PIP5K2 or FAB1A or FAB1B or FAB1C or FAB1D. EC 2.7.1.150
- 1-phosphatidylinositol-4-phosphate 5-kinase: a 1,2-diacyl-sn-glycero-3-phospho-(1D-myo-inositol 4-phosphate) + ATP <=> ADP + a 1,2-diacyl-sn-glycero-3-phospho-(1D-myo-inositol-4,5-bisphosphate) [generic compartment 1]. Genes: PIP5K1 or PIP5K2 or PIP5K3 or PIP5K4 or PIP5K5 or PIP5K6 or AT1G10900 or AT1G60890 or PIP5K9 or PIPK11 or PIPK10. EC 2.7.1.68
- ribose-phosphate diphosphokinase: alpha-D-ribofuranose 5-phosphate + ATP <=> 5-phospho-alpha-D-ribose 1-diphosphate + AMP + 3 H(+) [generic compartment 1]. Genes: AT2G35390 or PRS2 or PRS3 or AT2G42910 or AT2G44530. EC 2.7.6.1
- CDP-diacylglycerol--glycerol-3-phosphate 1-phosphatidyltransferase: CMP + a 1,2-diacyl-sn-glycero-3-phospho-(1'-sn-glycero-3'-phosphate) <=> a CDP-1,2-diacyl-sn-glycerol + sn-glycerol 3-phosphate [generic compartment 1]. Genes: PGP1 or PGPS2. EC 2.7.8.5
- adenylyl-sulfate kinase: adenosine 5'-phosphosulfate + ATP <=> 3'-phosphoadenylyl sulfate + ADP + H(+) [generic compartment 1]. Genes: APK or AKN2 or APK3 or APK4. EC 2.7.1.25
- adenosine kinase: ADP + AMP + H(+) <=> adenosine + ATP [generic compartment 1]. Genes: ADK1 or ADK2. EC 2.7.1.20
- P(1),P(4)-bis(5'-adenosyl) tetraphosphate + diphosphate <=> 2 ATP + H(+) [generic compartment 1]. Genes: AT1G29880. EC 2.7.7, 2.7.7.-
- pantetheine-phosphate adenylyltransferase: 3'-dephospho-CoA + diphosphate <=> ATP + H(+) + (R)-4'-phosphopantetheine [generic compartment 1]. Genes: COAD. EC 2.7.7.3
- choline-phosphate cytidylyltransferase: CDP-choline + diphosphate <=> CTP + H(+) + phosphocholine [generic compartment 1]. Genes: CCT1 or CCT2. EC 2.7.7.15
- UMP/CMP kinase: CDP + ADP <=> CMP + ATP [generic compartment 1]. Genes: AT3G60180 or AT4G25280 or PYR6. EC 2.7.4.14
- dephospho-CoA kinase: 3'-dephospho-CoA + ATP <=> ADP + CoA + H(+) [generic compartment 1]. Genes: ATCOAE. EC 2.7.1.24
- phosphoglycerate kinase: (2R)-3-phospho-glyceroyl phosphate + ADP <=> ATP + (2R)-3-phosphoglycerate [generic compartment 1]. Genes: PGK1 or AT1G56190 or PGK. EC 2.7.2.3
- phosphoribulokinase: D-ribulose 1,5-bisphosphate + ADP + H(+) <=> ATP + D-ribulose 5-phosphate [generic compartment 1]. Genes: PRK. EC 2.7.1.19
- S-methyl-5-thioribose kinase: ADP + 5-(methylsulfanyl)-alpha-D-ribose 1-phosphate + H(+) <=> ATP + 5-(methylsulfanyl)-D-ribose [generic compartment 1]. Genes: MTK. EC 2.7.1.100
- inositol phosphorylceramide synthase: a 1,2-diacyl-sn-glycerol + a 1D-myo-inositol-1-phospho-N-[(R)-2-hydroxy-very-long-chain fatty acyl]-(R)-4-hydroxysphingoid base <=> an N-(2R-hydroxy-very-long-chain fatty acyl)-(R)-4-hydroxysphingoid base + a 1,2-diacyl-sn-glycero-3-phospho-(1D-myo-inositol) [generic compartment 1]. Genes: AT5G04500 or AtIPCS2. EC 2.7.1.227
- glycerol kinase: ADP + sn-glycerol 3-phosphate + H(+) <=> ATP + glycerol [generic compartment 1]. Genes: NHO1. EC 2.7.1.30
- gluconokinase: ADP + 6-phospho-D-gluconate + H(+) <=> D-gluconate + ATP [generic compartment 1]. Genes: AT2G16790. EC 2.7.1.12
- molybdopterin adenylyltransferase: diphosphate + adenylyl-molybdopterin <=> molybdopterin + ATP + H(+) [generic compartment 1]. Genes: B73. EC 2.7.7.75
- UDP-N-acetylglucosamine diphosphorylase: UTP + N-acetyl-alpha-D-glucosamine 1-phosphate + H(+) <=> diphosphate + UDP-N-acetyl-alpha-D-glucosamine [generic compartment 1]. Genes: GlcNAc1pUT1 or GlcNAc1pUT2. EC 2.7.7.23
- galacturonokinase: ADP + 1-phospho-alpha-D-galacturonate + H(+) <=> beta-D-galacturonate + ATP [generic compartment 1]. Genes: GalAK. EC 2.7.1.44
- glucuronokinase: ADP + 1-phospho-alpha-D-glucuronate + H(+) <=> D-glucuronate + ATP [generic compartment 1]. Genes: GLCAK or AT5G14470. EC 2.7.1.43
- diphosphate--fructose-6-phosphate 1-phosphotransferase: beta-D-fructose 6-phosphate + diphosphate <=> beta-D-fructose 1,6-bisphosphate + H(+) + phosphate [generic compartment 1]. Genes: MEE51 or AT1G12000. EC 2.7.1.90
- inositol 3-kinase: ADP + 1D-myo-inositol 3-phosphate + H(+) <=> myo-inositol + ATP [generic compartment 1]. Genes: Mik. EC 2.7.1.64
- diphosphoinositol-pentakisphosphate 1-kinase: ADP + 1,5-bis(diphospho)-1D-myo-inositol 2,3,4,6-tetrakisphosphate <=> 5-diphospho-1D-myo-inositol 1,2,3,4,6-pentakisphosphate + ATP + H(+) [generic compartment 1]. Genes: AT3G01310 or AT5G15070. EC 2.7.4.24
- inositol-1,3,4-trisphosphate 5/6-kinase: 1D-myo-inositol 1,3,4,6-tetrakisphosphate + ADP + H(+) <=> 1D-myo-inositol 1,3,4-trisphosphate + ATP [generic compartment 1]. Genes: ITPK1 or AT4G33770 or AT4G08170 or ITPK4. EC 2.7.1.159
- sphingosine kinase: ADP + a sphingoid 1-phosphate <=> a sphingoid base + ATP [generic compartment 1]. Genes: SPHK1 or SPHK2. EC 2.7.1.91
- inositol-tetrakisphosphate 1-kinase: ADP + 1D-myo-inositol 1,3,4,5,6-pentakisphosphate + H(+) <=> 1D-myo-inositol 3,4,5,6-tetrakisphosphate + ATP [generic compartment 1]. Genes: ITPK1 or AT4G33770 or AT4G08170. EC 2.7.1.134
- inositol-tetrakisphosphate 5-kinase: 1D-myo-inositol 1,3,4,6-tetrakisphosphate + ATP <=> ADP + 1D-myo-inositol 1,3,4,5,6-pentakisphosphate + H(+) [generic compartment 1]. Genes: IPK2a or IPK2BETA. EC 2.7.1.140, 2.7.1.151
- inositol-pentakisphosphate 2-kinase: 1D-myo-inositol hexakisphosphate + ADP + H(+) <=> 1D-myo-inositol 1,3,4,5,6-pentakisphosphate + ATP [generic compartment 1]. Genes: IPK1. EC 2.7.1.158
- glucose-1-phosphate adenylyltransferase: diphosphate + ADP-alpha-D-glucose <=> alpha-D-glucose 1-phosphate + ATP + H(+) [generic compartment 1]. Genes: APL1 or APL2 or APL3 or APL4 or ADG1. EC 2.7.7.27
- 6-phosphofructokinase: beta-D-fructose 6-phosphate + ATP <=> ADP + beta-D-fructose 1,6-bisphosphate + H(+) [generic compartment 1]. Genes: PFK1 or PFK2 or PFK3 or PFK4 or PFK5 or PFK6 or PFK7. EC 2.7.1.11
- D-ribulokinase: ADP + D-ribulose 5-phosphate + H(+) <=> ATP + D-ribulose [generic compartment 1]. Genes: XK-1. EC 2.7.1.47
- UDP-N-acetylglucosamine diphosphorylase: UTP + N-acetyl-alpha-D-galactosamine 1-phosphate + H(+) <=> diphosphate + UDP-N-acetyl-alpha-D-galactosamine [generic compartment 1]. Genes: GlcNAc1pUT1 or GlcNAc1pUT2. EC 2.7.7.23, 2.7.7.83
- xylulokinase: ADP + D-xylulose 5-phosphate + H(+) <=> ATP + D-xylulose [generic compartment 1]. Genes: XK-2. EC 2.7.1.17
- diphosphoinositol-pentakisphosphate 1-kinase: 1D-myo-inositol hexakisphosphate + ATP <=> ADP + 1-diphospho-1D-myo-inositol 2,3,4,5,6-pentakisphosphate [generic compartment 1]. Genes: AT3G01310 or AT5G15070. EC 2.7.4.24
- fucose-1-phosphate guanylyltransferase: GTP + beta-L-fucose 1-phosphate + H(+) <=> diphosphate + GDP-beta-L-fucose [generic compartment 1]. Genes: FKGP. EC 2.7.7.30
- fucokinase: beta-L-fucose 1-phosphate + ADP + H(+) <=> alpha-L-fucose + ATP [generic compartment 1]. Genes: FKGP. EC 2.7.1.52
- UTP--glucose-1-phosphate uridylyltransferase: UTP + alpha-D-glucose 1-phosphate + H(+) <=> diphosphate + UDP-alpha-D-glucose [generic compartment 1]. Genes: GlcNAc1pUT2 or UGP2 or UGP1 or UGP3. EC 2.7.7.9, 2.7.7.23
- inositol-1,3,4-trisphosphate 5/6-kinase: ADP + 1D-myo-inositol 1,3,4,5-tetrakisphosphate + H(+) <=> 1D-myo-inositol 1,3,4-trisphosphate + ATP [generic compartment 1]. Genes: ITPK1 or AT4G33770 or AT4G08170 or ITPK4. EC 2.7.1.159, 2.7.1.134
- inositol-polyphosphate multikinase: 2 ADP + 1D-myo-inositol 1,3,4,5,6-pentakisphosphate + 2 H(+) <=> 1D-myo-inositol 1,4,5-trisphosphate + 2 ATP [generic compartment 1]. Genes: IPK2a or IPK2BETA. EC 2.7.1.151
- ribokinase: ADP + alpha-D-ribofuranose 5-phosphate <=> D-ribose + ATP + H(+) [generic compartment 1]. Genes: AT1G17160. EC 2.7.1.15
- uridine/cytidine kinase: CMP + ADP + H(+) <=> cytidine + ATP [generic compartment 1]. Genes: UK/UPRT1 or UKL2 or UKL3 or UKL4 or UKL5. EC 2.7.1.48
- hexokinase: ADP + D-glucose 6-phosphate + H(+) <=> D-glucose + ATP [generic compartment 1]. Genes: HXK1 or HKL3 or HXK2 or HKL1 or ATHXK4 or HXK3. EC 2.7.1.1
- GDP-L-galactose/GDP-D-glucose: hexose 1-phosphate guanylyltransferase: GDP + H(+) + beta-L-galactose 1-phosphate <=> GDP-beta-L-galactose + phosphate [generic compartment 1]. Genes: VTC2 or VTC5. EC 2.7.7.69
- galactokinase: ADP + alpha-D-galactose 1-phosphate + H(+) <=> alpha-D-galactose + ATP [generic compartment 1]. Genes: GALK. EC 2.7.1.6
- riboflavin kinase: ADP + FMN + H(+) <=> ATP + riboflavin [generic compartment 1]. Genes: FMN/FHY. EC 2.7.1.26
- FAD synthase: diphosphate + FAD <=> FMN + ATP + 4 H(+) [generic compartment 1]. Genes: AT5G23330 or AT5G08340. EC 2.7.7.2
- acetylglutamate kinase: ADP + N-acetyl-L-glutamyl 5-phosphate <=> ATP + N-acetyl-L-glutamate [generic compartment 1]. Genes: NAGK. EC 2.7.2.8
- aspartate kinase: ADP + 4-phospho-L-aspartate <=> L-aspartate + ATP [generic compartment 1]. Genes: AK-LYS1 or CARAB-AK-LYS or AK3 or AK-HSDH I or AK-HSDH II. EC 2.7.2.4
- tetraacyldisaccharide 4'-kinase: ADP + a lipid IVA <=> a lipid A disaccharide + ATP [generic compartment 1]. Genes: LpxK. EC 2.7.1.130
- adenylate kinase: 2 ADP <=> AMP + ATP [generic compartment 1]. Genes: AAK6 or ADK or AMK2 or AT5G50370 or ADK1 or AT5G35170 or AT2G39270 or AT3G01820. EC 2.7.4.3
- nicotinamide-nucleotide adenylyltransferase: diphosphate + NAD(+) <=> ATP + H(+) + beta-nicotinamide D-ribonucleotide [generic compartment 1]. Genes: NMNAT. EC 2.7.7.1, 2.7.7.18
- choline kinase: ADP + H(+) + phosphocholine <=> ATP + choline [generic compartment 1]. Genes: CK1 or AT1G74320 or AT4G09760. EC 2.7.1.32
- UMP/CMP kinase: ADP + dCDP <=> ATP + dCMP [generic compartment 1]. Genes: AT3G60180 or AT4G25280 or PYR6. EC 2.7.4.14
- dTMP kinase: ADP + dTDP <=> ATP + dTMP [generic compartment 1]. Genes: ZEU1. EC 2.7.4.9
- ethanolamine kinase: ADP + phosphoethanolamine + H(+) <=> ATP + ethanolamine [generic compartment 1]. Genes: emb1187. EC 2.7.1.82
